Alternative Complement Pathway (SMP0120952, PW122215)

Organism: Rattus norvegicus
Category: Protein Pathway / Immunological; Pathogen-Activated Signaling; Stress-Activated Signaling; Cellular Response
Propagated by homology from SMP0063815

Summary
The alternative complement pathway is one of the three complement pathways, the other two being classical and lectin. These pathways work innately to opsonize pathogens and kill them. The alternative pathway is activated with the complement C3 protein is cleaved spontaneously in the blood. The C3b component is then free to covalently bond to the surface of pathogens or apoptotic cells, acting as a tag for other parts of the immune system. Complement factor B is cleaved into factors Ba and Bb, and factor Bb can then bind to complement factor C3b on the surface of the pathogen along with a water molecule. This complex is known as fluid-phase C3 convertase, and it cleaves many more C3 proteins into C3a and C3b. Properdin is another compound that is important for complement activation, and it binds to the C3bBb complex, stabilizing it and forming the C3bBbP complex. This complex then can bind another C3b protein, and it then functions as a C5 convertase, splitting C5 into C5a and C5b. At this point, the remainder of the pathway is the same between the alternative and classical pathways. The complement C5b protein binds to and forms a complex with component C6, followed by C7, C8 and C9. Multiple molecules of C9 end up binding to this complex, and this is what forms the membrane attack complex pore that allows for uncontrolled diffusion of the cell’s contents, and if enough pores are formed, the cell will be killed.

Steps
1. Transport: Complement C5b (Rattus norvegicus)_Complement component C6 (Rattus norvegicus)_Complement component C7 (Rattus norvegicus) (C6, C3) [Cell Membrane] => Complement C5b (Rattus norvegicus)_Complement component C6 (Rattus norvegicus)_Complement component C7 (Rattus norvegicus) (C3, C6) [Extracellular Space]

Regulation
Complement C3 activates (+) [Water:Complement C3]
Water activates (+) [Water:Complement C3]
Complement C3 activates (+) Complement C3
[Water:Complement C3] activates (+) [Complement factor B:Complement C3:Water]
[Properdin:Complement factor B-b:Complement C3 (C3)b:Complement C5] activates (+) Complement C5a
[Properdin:Complement factor B-b:Complement C3b:Complement C5] activates (+) [Properdin:Complement C5b:Complement factor B-b:Complement C3b:Complement component C6]
Complement component C8  activates (+) [Complement C5b:Complement component C6:Complement component C7:Complement component C8 ]
[Complement C5b:Complement component C6:Complement component C7:Complement component C8 ] activates (+) [Complement C5b:Complement component C6:Complement component C7:Complement component C8 :Complement component C9]
Complement component C9 activates (+) [Complement C5b:Complement component C6:Complement component C7:Complement component C8 :Complement component C9]
Complement component C6 activates (+) [Properdin:Complement C5b:Complement factor B-b:Complement C3b:Complement component C6]
[Properdin:Complement C5b:Complement factor B-b:Complement C3b:Complement component C6] activates (+) [Complement C5b:Complement component C6:Complement component C7]
Complement component C7 activates (+) [Complement C5b:Complement component C6 (C6):Complement component C7]
[Complement C5b:Complement component C6:Complement component C7] activates (+) [Complement C5b:Complement component C6:Complement component C7:Complement component C8 ]
Complement factor B activates (+) [Complement factor B:Complement C3:Water]
Complement factor D (Cfd) activates (+) [Complement factor B-b:Complement C3b]
[Complement factor B-b:Complement C3b] activates (+) Complement factor B-a
[Complement factor B-b:Complement C3b] activates (+) [Complement factor B-b:Complement C3b:Properdin]
Properdin activates (+) [Complement factor B-b:Complement C3b:Properdin]
Magnesium activates (+) [Complement factor B:Complement C3:Water]
[Complement factor B:Complement C3:Water] activates (+) [Complement factor B:Complement C3b]
[Complement factor B:Complement C3:Water] activates (+) Complement C3a
[Complement factor B:Complement C3b] activates (+) [Complement factor B-b:Complement C3b]
[Complement factor B-b:Complement C3b:Properdin] activates (+) [Properdin:Complement factor B-b:Complement C3b:Complement C5]

Proteins
Complement component C9 (C9, Q62957); Complement component C8 beta chain (C8b, Q5EB58); Complement component C6 (C6, Q811M5); Adhesion G protein-coupled receptor B1 (Adgrb1, C0HL12); Complement factor D (Cfd, P32038); Vitamin K-dependent protein C (Proc, P31394); Complement C3 (C3, Q9QV58)

Metabolites
Magnesium; Water

References
PMID 2336397, PMID 8352775, PMID 309768, PMID 15568620, PMID 1627650